ZFYVE16: predicted functional interactions
Reactome functional interaction network. Organism: Homo sapiens.

ZFYVE16 has a predicted functional interaction (classifier score) with ANKFY1 (0.92), STAM2 (0.88), TOLLIP (0.89), ZFYVE9 (0.94).